Organism: Paraburkholderia susongensis. Proteins placed by automatic annotation (unreviewed entries).

Other members. Genes: SAMN06265784_101639 (A0A1X7IEY7)

Pathway: L-methionine biosynthesis via salvage pathway (amino-acid biosynthesis) in Paraburkholderia susongensis.
